Organism: Allostreptomyces psammosilenae. Proteins placed by automatic annotation (unreviewed entries).

Member: apolipoprotein N-acyltransferase (EC 2.3.1.269). Genes: lnt (FHU37_001210, A0A852ZS29), lnt (FHU37_001430, A0A852ZSL0)
  N-terminal S-1,2-diacyl-sn-glyceryl-L-cysteinyl-[lipoprotein] + a glycerophospholipid = N-acyl-S-1,2-diacyl-sn-glyceryl-L-cysteinyl-[lipoprotein] + a 2-acyl-sn-glycero-3-phospholipid + H(+) [RHEA:48228]

Pathway: lipoprotein biosynthesis (N-acyl transfer) (protein modification) in Allostreptomyces psammosilenae.
